Pathway: Citrate cycle (TCA cycle) - Streptomyces griseoaurantiacus
KEGG pathway sgrs00020
Organism: Streptomyces griseoaurantiacus (Prokaryotes > Bacteria > Actinomycetota > Streptomyces)
The steps and any description are KEGG's general ones. This genome's genes are matched to them by orthology.
Only part of this genome's gene assignments is listed here.
Class: Metabolism > Carbohydrate metabolism

## Pyruvate oxidation, pyruvate => acetyl-CoA (module M00307, complete in this genome)
1. Pyruvate + Thiamin diphosphate => 2-(alpha-Hydroxyethyl)thiamine diphosphate. Pyruvate + Thiamin diphosphate <=> 2-(alpha-Hydroxyethyl)thiamine diphosphate + CO2 (R00014, EC 1.2.4.1). Catalysed by pyruvate dehydrogenase E1 component: aceE (V9K83_23125), aceE (V9K83_24020).
2. 2-(alpha-Hydroxyethyl)thiamine diphosphate + Enzyme N6-(lipoyl)lysine <=> [Dihydrolipoyllysine-residue acetyltransferase] S-acetyldihydrolipoyllysine + Thiamin diphosphate (R03270, EC 1.2.4.1). Catalysed by pyruvate dehydrogenase E1 component: aceE.
3. [Dihydrolipoyllysine-residue acetyltransferase] S-acetyldihydrolipoyllysine <=> Acetyl-CoA + Enzyme N6-(dihydrolipoyl)lysine. Acetyl-CoA + Enzyme N6-(dihydrolipoyl)lysine <=> CoA + [Dihydrolipoyllysine-residue acetyltransferase] S-acetyldihydrolipoyllysine (R02569, EC 2.3.1.12). Catalysed by pyruvate dehydrogenase E2 component (dihydrolipoyllysine-residue acetyltransferase): sucB (V9K83_24030).
  Alternative to steps 1-3: Pyruvate => Acetyl-CoA. Pyruvate + CoA + NAD+ <=> Acetyl-CoA + CO2 + NADH + H+ (R00209, EC 1.2.1.104). Catalysed by pyruvate dehydrogenase E1 component: aceE; dihydrolipoyl dehydrogenase: lpdA (V9K83_24035); pyruvate dehydrogenase E2 component (dihydrolipoyllysine-residue acetyltransferase): sucB.
4. Enzyme N6-(dihydrolipoyl)lysine <=> Enzyme N6-(lipoyl)lysine. Enzyme N6-(dihydrolipoyl)lysine + NAD+ <=> Enzyme N6-(lipoyl)lysine + NADH + H+ (R07618, EC 1.8.1.4). Catalysed by dihydrolipoyl dehydrogenase: lpdA.

## Further reactions
  Acetyl-CoA + Oxaloacetate <=> Citrate. Citrate + CoA <=> Acetyl-CoA + H2O + Oxaloacetate (R00351, EC 2.3.3.1). Catalysed by citrate synthase: V9K83_18720.
  Succinyl-CoA <=> Succinate. ATP + Succinate + CoA <=> ADP + Orthophosphate + Succinyl-CoA (R00405, EC 6.2.1.5). Catalysed by succinyl-CoA synthetase alpha subunit: sucD (V9K83_12640); succinyl-CoA synthetase beta subunit: sucC (V9K83_12645).
  Succinate <=> Fumarate. Quinone + Succinate <=> Hydroquinone + Fumarate (R02164, EC 1.3.5.1). Catalysed by succinate dehydrogenase flavoprotein subunit: V9K83_03800.

## Modules complete in this genome
  Citrate cycle, first carbon oxidation, oxaloacetate => 2-oxoglutarate (M00010)
  Citrate cycle, second carbon oxidation, 2-oxoglutarate => oxaloacetate (M00011)
  Gluconeogenesis, oxaloacetate => fructose-6P (M00003)
  Pyruvate oxidation, pyruvate => acetyl-CoA (M00307)
